EMBL GEMs Gracilibacillus ureilyticus CGMCC 1 7727: Glutamate metabolism
Organism: Gracilibacillus ureilyticus CGMCC 1 7727
5 reactions and 8 genes.
The model file names no subsystems; reactions are grouped by the subsystem or pathway that their identifiers have in BiGG, VMH, KEGG or MetaCyc, so a group may be only a fragment of its pathway.

1. Glutaminase, EC 6.3.5.5
   L-Glutamine + H2O → L-Glutamate + Ammonium  (periplasm)
   Genes: WP_089739609.1

2. Glutamine synthetase, EC 6.3.1.2
   ATP + L-Glutamate + Ammonium → ADP + L-Glutamine + H+ + Phosphate  (cytosol)
   Genes: WP_089738826.1 or WP_089739994.1

3. Glutamate synthase (NADPH), EC 1.4.1.13
   2-Oxoglutarate + L-Glutamine + H+ + NADPH → 2 L-Glutamate + NADP+  (cytosol)
   Genes: WP_089738154.1 and WP_089738155.1

4. Glutamate dehydrogenase  NAD, EC 1.4.1.4
   L-Glutamate + H2O + NAD+ → 2-Oxoglutarate + H+ + NADH + Ammonium  (cytosol)
   Genes: WP_089738382.1 or WP_089743331.1

5. Glutamate dehydrogenase (NADP), EC 1.4.1.4
   L-Glutamate + H2O + NADP+ ⇌ 2-Oxoglutarate + H+ + NADPH + Ammonium  (cytosol)
   Genes: WP_089739244.1 or WP_089743331.1

Genes: WP_089738826.1, WP_089739994.1, WP_089738382.1, WP_089743331.1, WP_089739244.1, WP_089739609.1, WP_089738154.1, WP_089738155.1